Fatty acid degradation - Oryza glaberrima (African rice)
KEGG pathway ogl00071
Organism: Oryza glaberrima (African rice) (Eukaryotes > Plants > Monocots > Grass family)
Derived from the reference map by orthology, which does not show that the pathway is active here.
Class: Metabolism > Lipid metabolism

beta-Oxidation (module M00087, complete in this genome)
(1) Palmitoyl-CoA => trans-Hexadec-2-enoyl-CoA. Palmitoyl-CoA + FAD <=> trans-Hexadec-2-enoyl-CoA + FADH2 (R01279, EC 1.3.3.6, 1.3.8.7). Catalysed by acyl-CoA oxidase: 127775869; acyl-CoA dehydrogenase: 127778981.
(2) trans-Hexadec-2-enoyl-CoA <=> (S)-3-Hydroxyhexadecanoyl-CoA. (S)-3-Hydroxyhexadecanoyl-CoA <=> trans-Hexadec-2-enoyl-CoA + H2O (R04738, EC 4.2.1.17). Catalysed by enoyl-CoA hydratase: 127765454; enoyl-CoA hydratase/3-hydroxyacyl-CoA dehydrogenase: 127761428, 127773505, 127774116, 127785171.
(3) (S)-3-Hydroxyhexadecanoyl-CoA <=> 3-Oxopalmitoyl-CoA. (S)-3-Hydroxyhexadecanoyl-CoA + NAD+ <=> 3-Oxopalmitoyl-CoA + NADH + H+ (R04737, EC 1.1.1.211, 1.1.1.35). Catalysed by enoyl-CoA hydratase/3-hydroxyacyl-CoA dehydrogenase: 127761428, 127773505, 127774116, 127785171.
(4) 3-Oxopalmitoyl-CoA <=> Tetradecanoyl-CoA + Acetyl-CoA. Tetradecanoyl-CoA + Acetyl-CoA <=> CoA + 3-Oxopalmitoyl-CoA (R03991, EC 2.3.1.16). Catalysed by acetyl-CoA acyltransferase 1: 127752854, 127762698.
(5) Tetradecanoyl-CoA => trans-Tetradec-2-enoyl-CoA. Tetradecanoyl-CoA + FAD <=> trans-Tetradec-2-enoyl-CoA + FADH2 (R03990, EC 1.3.3.6, 1.3.8.7). Catalysed by acyl-CoA oxidase: 127775869; acyl-CoA dehydrogenase: 127778981.
(6) trans-Tetradec-2-enoyl-CoA <=> (S)-3-Hydroxytetradecanoyl-CoA. (S)-3-Hydroxytetradecanoyl-CoA <=> trans-Tetradec-2-enoyl-CoA + H2O (R04740, EC 4.2.1.17). Catalysed by enoyl-CoA hydratase: 127765454; enoyl-CoA hydratase/3-hydroxyacyl-CoA dehydrogenase: 127761428, 127773505, 127774116, 127785171.
(7) (S)-3-Hydroxytetradecanoyl-CoA <=> 3-Oxotetradecanoyl-CoA. (S)-3-Hydroxytetradecanoyl-CoA + NAD+ <=> 3-Oxotetradecanoyl-CoA + NADH (R04739, EC 1.1.1.211, 1.1.1.35). Catalysed by enoyl-CoA hydratase/3-hydroxyacyl-CoA dehydrogenase: 127761428, 127773505, 127774116, 127785171.
(8) 3-Oxotetradecanoyl-CoA <=> Lauroyl-CoA + Acetyl-CoA. Lauroyl-CoA + Acetyl-CoA <=> CoA + 3-Oxotetradecanoyl-CoA (R03858, EC 2.3.1.16). Catalysed by acetyl-CoA acyltransferase 1: 127752854, 127762698.
(9) Lauroyl-CoA => 2-trans-Dodecenoyl-CoA. Lauroyl-CoA + FAD <=> 2-trans-Dodecenoyl-CoA + FADH2 (R03857, EC 1.3.3.6, 1.3.8.7). Catalysed by acyl-CoA oxidase: 127775869; acyl-CoA dehydrogenase: 127778981.
(10) 2-trans-Dodecenoyl-CoA <=> (S)-3-Hydroxydodecanoyl-CoA. (S)-3-Hydroxydodecanoyl-CoA <=> 2-trans-Dodecenoyl-CoA + H2O (R04170, EC 4.2.1.17). Catalysed by enoyl-CoA hydratase: 127765454; enoyl-CoA hydratase/3-hydroxyacyl-CoA dehydrogenase: 127761428, 127773505, 127774116, 127785171.
(11) (S)-3-Hydroxydodecanoyl-CoA <=> 3-Oxododecanoyl-CoA. (S)-3-Hydroxydodecanoyl-CoA + NAD+ <=> 3-Oxododecanoyl-CoA + NADH + H+ (R04741, EC 1.1.1.211, 1.1.1.35). Catalysed by enoyl-CoA hydratase/3-hydroxyacyl-CoA dehydrogenase: 127761428, 127773505, 127774116, 127785171.
(12) 3-Oxododecanoyl-CoA <=> Decanoyl-CoA + Acetyl-CoA. Decanoyl-CoA + Acetyl-CoA <=> CoA + 3-Oxododecanoyl-CoA (R04742, EC 2.3.1.16). Catalysed by acetyl-CoA acyltransferase 1: 127752854, 127762698.
(13) Decanoyl-CoA => trans-Dec-2-enoyl-CoA. Decanoyl-CoA + FAD <=> trans-Dec-2-enoyl-CoA + FADH2 (R04754, EC 1.3.3.6, 1.3.8.7). Catalysed by acyl-CoA oxidase: 127775869; acyl-CoA dehydrogenase: 127778981.
(14) trans-Dec-2-enoyl-CoA <=> (S)-Hydroxydecanoyl-CoA. (S)-Hydroxydecanoyl-CoA <=> trans-Dec-2-enoyl-CoA + H2O (R04744, EC 4.2.1.17). Catalysed by enoyl-CoA hydratase: 127765454; enoyl-CoA hydratase/3-hydroxyacyl-CoA dehydrogenase: 127761428, 127773505, 127774116, 127785171.
(15) (S)-Hydroxydecanoyl-CoA <=> 3-Oxodecanoyl-CoA. (S)-Hydroxydecanoyl-CoA + NAD+ <=> 3-Oxodecanoyl-CoA + NADH + H+ (R04743, EC 1.1.1.211, 1.1.1.35). Catalysed by enoyl-CoA hydratase/3-hydroxyacyl-CoA dehydrogenase: 127761428, 127773505, 127774116, 127785171.
(16) 3-Oxodecanoyl-CoA <=> Octanoyl-CoA + Acetyl-CoA. Octanoyl-CoA + Acetyl-CoA <=> CoA + 3-Oxodecanoyl-CoA (R03778, EC 2.3.1.16). Catalysed by acetyl-CoA acyltransferase 1: 127752854, 127762698.
(17) Octanoyl-CoA => trans-Oct-2-enoyl-CoA. Octanoyl-CoA + FAD <=> trans-Oct-2-enoyl-CoA + FADH2 (R03777, EC 1.3.3.6, 1.3.8.7). Catalysed by acyl-CoA oxidase: 127775869; acyl-CoA dehydrogenase: 127778981.
(18) trans-Oct-2-enoyl-CoA <=> (S)-3-Hydroxyoctanoyl-CoA. (S)-3-Hydroxyoctanoyl-CoA <=> trans-Oct-2-enoyl-CoA + H2O (R04746, EC 4.2.1.17). Catalysed by enoyl-CoA hydratase: 127765454; enoyl-CoA hydratase/3-hydroxyacyl-CoA dehydrogenase: 127761428, 127773505, 127774116, 127785171.
(19) (S)-3-Hydroxyoctanoyl-CoA <=> 3-Oxooctanoyl-CoA. (S)-3-Hydroxyoctanoyl-CoA + NAD+ <=> 3-Oxooctanoyl-CoA + NADH + H+ (R04745, EC 1.1.1.211, 1.1.1.35). Catalysed by enoyl-CoA hydratase/3-hydroxyacyl-CoA dehydrogenase: 127761428, 127773505, 127774116, 127785171.
(20) 3-Oxooctanoyl-CoA <=> Hexanoyl-CoA + Acetyl-CoA. Hexanoyl-CoA + Acetyl-CoA <=> CoA + 3-Oxooctanoyl-CoA (R04747, EC 2.3.1.16). Catalysed by acetyl-CoA acyltransferase 1: 127752854, 127762698.
(21) Hexanoyl-CoA => trans-Hex-2-enoyl-CoA. Hexanoyl-CoA + FAD <=> trans-Hex-2-enoyl-CoA + FADH2 (R04751, EC 1.3.3.6, 1.3.8.7). Catalysed by acyl-CoA oxidase: 127775869; acyl-CoA dehydrogenase: 127778981.
(22) trans-Hex-2-enoyl-CoA <=> (S)-Hydroxyhexanoyl-CoA. (S)-Hydroxyhexanoyl-CoA <=> trans-Hex-2-enoyl-CoA + H2O (R04749, EC 4.2.1.17). Catalysed by enoyl-CoA hydratase: 127765454; enoyl-CoA hydratase/3-hydroxyacyl-CoA dehydrogenase: 127761428, 127773505, 127774116, 127785171.
(23) (S)-Hydroxyhexanoyl-CoA <=> 3-Oxohexanoyl-CoA. (S)-Hydroxyhexanoyl-CoA + NAD+ <=> 3-Oxohexanoyl-CoA + NADH + H+ (R04748, EC 1.1.1.211, 1.1.1.35). Catalysed by enoyl-CoA hydratase/3-hydroxyacyl-CoA dehydrogenase: 127761428, 127773505, 127774116, 127785171.
(24) 3-Oxohexanoyl-CoA <=> Butanoyl-CoA + Acetyl-CoA. Acetyl-CoA + Butanoyl-CoA <=> CoA + 3-Oxohexanoyl-CoA (R01177, EC 2.3.1.16, 2.3.1.9). Catalysed by acetyl-CoA C-acetyltransferase: 127761797, 127785205; acetyl-CoA acyltransferase 1: 127752854, 127762698.
(25) Butanoyl-CoA => Crotonoyl-CoA. Butanoyl-CoA + FAD <=> FADH2 + Crotonoyl-CoA (R01175, EC 1.3.3.6, 1.3.8.7). Catalysed by acyl-CoA oxidase: 127775869; acyl-CoA dehydrogenase: 127778981.
(26) Crotonoyl-CoA <=> (S)-3-Hydroxybutanoyl-CoA. (S)-3-Hydroxybutanoyl-CoA <=> Crotonoyl-CoA + H2O (R03026, EC 4.2.1.17). Catalysed by enoyl-CoA hydratase: 127765454; enoyl-CoA hydratase/3-hydroxyacyl-CoA dehydrogenase: 127761428, 127773505, 127774116, 127785171.
(27) (S)-3-Hydroxybutanoyl-CoA <=> Acetoacetyl-CoA. (S)-3-Hydroxybutanoyl-CoA + NAD+ <=> Acetoacetyl-CoA + NADH + H+ (R01975, EC 1.1.1.35). Catalysed by enoyl-CoA hydratase/3-hydroxyacyl-CoA dehydrogenase: 127761428, 127773505, 127774116, 127785171.
(28) Acetoacetyl-CoA <=> Acetyl-CoA. 2 Acetyl-CoA <=> CoA + Acetoacetyl-CoA (R00238, EC 2.3.1.16, 2.3.1.9). Catalysed by acetyl-CoA C-acetyltransferase: 127761797, 127785205; acetyl-CoA acyltransferase 1: 127752854, 127762698.

Further reactions
  Hexadecanoic acid <=> Palmitoyl-CoA. ATP + Hexadecanoic acid + CoA <=> AMP + Palmitoyl-CoA + Diphosphate (R01280, EC 6.2.1.3). Catalysed by long-chain-fatty-acid---CoA ligase: 127754303, 127754577, 127754996, 127757487, 127757946, 127760857, 127769009, 127773298, 127775173, 127777900, 127783194.
  cis,cis-3,6-Dodecadienoyl-CoA <=> trans,cis-Lauro-2,6-dienoyl-CoA (R04756, EC 5.3.3.8). Catalysed by Delta3-Delta2-enoyl-CoA isomerase: 127755668, 127755899, 127767091, 127775114.
  Primary alcohol <=> Aldehyde. Primary alcohol + NAD+ <=> Aldehyde + NADH + H+ (R00623, EC 1.1.1.1). Catalysed by alcohol dehydrogenase: 127753496, 127763084; S-(hydroxymethyl)glutathione dehydrogenase / alcohol dehydrogenase: 127764706, 127765442, 127768806, 127779440, 127779441; alcohol dehydrogenase class-P: 127753741, 127753742, 127753743.
  Aldehyde <=> Fatty acid. Aldehyde + NAD+ + H2O <=> Fatty acid + NADH + H+ (R00631, EC 1.2.1.3). Catalysed by aldehyde dehydrogenase (NAD+): 127753910, 127756833, 127763449, 127763861, 127764536, 127771043, 127776338; aldehyde dehydrogenase family 7 member A1: 127784183.
  Fatty acid => omega-Hydroxy fatty acid. Fatty acid + Oxygen + [Reduced NADPH---hemoprotein reductase] <=> omega-Hydroxy fatty acid + [Oxidized NADPH---hemoprotein reductase] + H2O (R01348, EC 1.14.14.80). Catalysed by long-chain fatty acid omega-monooxygenase: 127768791; long-chain fatty acid omega-monooxygenase: 127766029.

Other genes on the map
  127755341: acyl-coenzyme
  127759832: acyl-coenzyme
  127773829: acyl-coenzyme
  127776757: peroxisomal acyl-coenzyme
  127776943: acyl-coenzyme
  127777985: acyl-coenzyme

Modules complete in this genome
  beta-Oxidation, acyl-CoA synthesis (M00086)
  beta-Oxidation (M00087)
